Organism: Solanum tuberosum
Source: PotatoCyc table of 20230103 (computationally predicted pathway/genome database)

Reaction steps:
1. feruloyl-CoA + 16-hydroxypalmitate => coenzyme A + 16-feruloyloxypalmitate (EC 2.3.1.188)
   enzyme: ω-hydroxypalmitate O-feruloyl transferase, encoded by Soltu.DM.03G020160, Soltu.DM.08G005260, Soltu.DM.11G004060

Genes (3): Soltu.DM.03G020160, Soltu.DM.08G005260, Soltu.DM.11G004060

Pathway name: esterified suberin biosynthesis

Identifier: PWY-7120
Pathway class: Metabolic Clusters; Plant Cell Structures
Linked pathways: 16-hydroxypalmitate -> suberin monomers biosynthesis
Evidence in the reference record: experimental
References: PMID 19759341, 19846769, 17259262

Summary (from the reference record of this pathway):
Suberin is a polymeric plant cell wall constituent mainly found in the epidermal tissues of underground plant parts. Suberin consists of two domains, a polyaromatic and a polyaliphatic domain. The polyaromatics are predominately located within the primary cell wall, and the polyaliphatics are located between the primary cell wall and the plasmalemma. The two domains are supposed to be cross-linked. Esterification of the different aliphatic monomers to the aromatic components and glycerol may be an important means of achieving the cross-linking that is required to form a protective hydrophobic polymeric matrix [PMID 19846769].
